Pathway: Bacterial chemotaxis - Zymobacter palmae
KEGG pathway zpl02030
Organism: Zymobacter palmae (Prokaryotes > Bacteria > other Gammaproteobacteria > Zymobacter)
Projected from a reference pathway through KEGG orthologs, so not all of it need apply to this organism.
Class: Cellular Processes > Cell motility

Interactions and regulation (reference wiring, genes placed by orthology):
- ZBT109_1650 [cheA] activates ZBT109_1645 [cheY] and ZBT109_1646 [cheB] by phosphorylation.
- ZBT109_1646 [cheB] activates and inhibits ZBT109_0192 [mcp] group (ZBT109_0192 [mcp], ZBT109_2550 [mcp], ZBT109_1672 [trg], ZBT109_1745 [trg]) by demethylation.
- ZBT109_0192 [mcp] group activates the complex of ZBT109_1649 [cheW] + ZBT109_1650 [cheA].
- ZBT109_1645 [cheY] acts indirectly on the complex of ZBT109_1595 [fliN] + ZBT109_1594 [fliM] + ZBT109_1585 [fliG].
- The complex of ZBT109_1595 [fliN] + ZBT109_1594 [fliM] + ZBT109_1585 [fliG] acts indirectly on the complex of ZBT109_1652 [motA] + ZBT109_1651 [motB].
- ZBT109_1647 [cheD] activates ZBT109_0192 [mcp] group.
- ZBT109_1648 [cheR] activates and inhibits ZBT109_0192 [mcp] group by methylation.
- ZBT109_1643 [cheZ] inhibits ZBT109_1645 [cheY] by dephosphorylation.
- ZBT109_1595 [fliN] inhibits ZBT109_1645 [cheY] by dephosphorylation.
- ZBT109_1672 [trg]/ZBT109_1745 [trg] activates the complex of ZBT109_1649 [cheW] + ZBT109_1650 [cheA].

Genes:
- ZBT109_0192: probable methyl-accepting chemotaxis protein [K03406]
- ZBT109_2550: methyl-accepting chemotaxis sensory transducer with Pas/Pac sensor [K03406]
- ZBT109_1672: methyl-accepting chemotaxis protein [K05876]
- ZBT109_1745: methyl-accepting chemotaxis protein [K05876]
- ZBT109_1650: chemotaxis protein histidine kinase [K03407; EC 2.7.13.3]
- ZBT109_1649: chemotaxis signal transduction protein [K03408]
- ZBT109_1645: two-component system, chemotaxis family, response regulator CheY [K03413]
- ZBT109_1643: chemotaxis protein [K03414]
- ZBT109_1646: two-component system chemotaxis family, response regulator CheB [K03412; EC 3.1.1.61, 3.5.1.44]
- ZBT109_1647: probable chemoreceptor glutamine deamidase cheD [K03411; EC 3.5.1.44]
- ZBT109_1648: chemotaxis protein methyltransferase CheR [K00575; EC 2.1.1.80]
- ZBT109_1585: flagellar motor switch protein [K02410]
- ZBT109_1594: flagellar motor switch protein [K02416]
- ZBT109_1595: flagellar motor switch FliN [K02417]
- ZBT109_1652: flagellar motor component [K02556]
- ZBT109_1651: flagellar motor protein [K02557]
